Protein lipoylation via endogenous pathway in Thermus oshimai JL-2

Class: Protein modification. Proteins placed by automatic annotation (unreviewed entries).

Sub-pathway: protein N(6)-(lipoyl)lysine from octanoyl-[acyl-carrier-protein]
Step 1 of 2: lipoyl(octanoyl) transferase (EC 2.3.1.181). Genes: lipB (Theos_2091, K7RKY8)
  octanoyl-[ACP] + L-lysyl-[protein] = N(6)-octanoyl-L-lysyl-[protein] + holo-[ACP] + H(+) [RHEA:17665]
Step 2 of 2: lipoyl synthase (EC 2.8.1.8). Genes: lipA (Theos_2092, K7QYI0)
  [[Fe-S] cluster scaffold protein carrying a second [4Fe-4S](2+) cluster] + N(6)-octanoyl-L-lysyl-[protein] + 2 oxidized [2Fe-2S]-[ferredoxin] + 2 S-adenosyl-L-methionine + 4 H(+) = [[Fe-S] cluster scaffold protein] + N(6)-[(R)-dihydrolipoyl]-L-lysyl-[protein] + 4 Fe(3+) + 2 hydrogen sulfide + 2 5'-deoxyadenosine + 2 L-methionine + 2 reduced [2Fe-2S]-[ferredoxin] [RHEA:16585]
